Pathway: Bacterial secretion system - Methanopyrus kandleri
KEGG pathway mka03070
Organism: Methanopyrus kandleri (Prokaryotes > Archaea > Methanobacteriota > Methanopyrus)
Genes are placed on KEGG's reference pathway by orthology. The organism may not use every step.
Class: Environmental Information Processing > Membrane transport

Genes:
  secD (MK1009): Preprotein translocase subunit SecD [K03072]
  secF (MK1008): Preprotein translocase subunit SecF [K03074]
  secY (MK0026): Preprotein translocase subunit SecY [K03076]
  ftsY (MK1613): Signal recognition particle GTPase [K03110]
  ffh (MK1612): Signal recognition particle GTPase [K03106; EC 3.6.5.4]
  tatA (MK1201): Sec-independent protein secretion pathway component [K03116]
